Pathway: Folate transport and metabolism - Falco peregrinus (peregrine falcon)
KEGG pathway fpg04981
Organism: Falco peregrinus (peregrine falcon) (Eukaryotes > Animals > Birds > Falconiformes)
Genes are placed on KEGG's reference pathway by orthology. The organism may not use every step.
Class: Organismal Systems > Digestive system

[Genes]
- 101918547: putative N-acetylated-alpha-linked acidic dipeptidase [K14592; EC 3.4.17.21]
- SLC46A1 (101917306): solute carrier family 46 member 1 [K14613]
- MTHFS (101914752): methenyltetrahydrofolate synthetase [K01934; EC 6.3.3.2]
- MTHFD1 (101913340): methylenetetrahydrofolate dehydrogenase, cyclohydrolase and formyltetrahydrofolate synthetase 1 [K00288; EC 1.5.1.5, 3.5.4.9, 6.3.4.3]
- MTHFR (101920680): methylenetetrahydrofolate reductase [K25004; EC 1.5.1.53]
- SLC19A1 (101910306): solute carrier family 19 member 1 [K14609]
- ABCC3 (101918063): ATP binding cassette subfamily [K05667]
